# Phenylalanine metabolism - Cylindrospermum stagnale
KEGG pathway csg00360
Organism: Cylindrospermum stagnale (Prokaryotes > Bacteria > Cyanobacteriota > Cylindrospermum)
Genes are placed on KEGG's reference pathway by orthology. The organism may not use every step.
Class: Metabolism > Amino acid metabolism

## Reactions
- (3S)-3-Hydroxyadipyl-CoA => 3-Oxoadipyl-CoA. (3S)-3-Hydroxyadipyl-CoA + NAD+ <=> 3-Oxoadipyl-CoA + NADH + H+ (R06941, EC 1.1.1.157). Catalysed by 3-hydroxybutyryl-CoA dehydrogenase: Cylst_6467.
- Phenylpyruvate <=> L-Phenylalanine. L-Phenylalanine + 2-Oxoglutarate <=> Phenylpyruvate + L-Glutamate (R00694, EC 2.6.1.1, 2.6.1.9). Catalysed by aspartate aminotransferase: Cylst_0295; histidinol-phosphate aminotransferase: Cylst_0191.
- Phenylpyruvate => 2-Hydroxyphenylacetate. Phenylpyruvate + Oxygen <=> 2-Hydroxyphenylacetate + CO2 (R01372, EC 1.13.11.27). Catalysed by 4-hydroxyphenylpyruvate dioxygenase: Cylst_1048.
- Phenylpyruvate <=> 2-Hydroxy-3-phenylpropenoate (R01378, EC 5.3.2.1). Catalysed by phenylpyruvate tautomerase: Cylst_4922.
- Phenethylamine <=> Phenylacetaldehyde. Phenethylamine + Oxygen + H2O <=> Phenylacetaldehyde + Ammonia + Hydrogen peroxide (R02613, EC 1.4.3.21). Catalysed by primary-amine oxidase: Cylst_6183.

## Other genes on the map
- Cylst_4379: amidase, Asp-tRNAAsn/Glu-tRNAGln amidotransferase
